Organism: Myroides marinus. Proteins placed by automatic annotation (unreviewed entries).

Other members. Genes: AV926_07300 (A0A163ZQN1)

Pathway: purine nucleoside salvage (purine metabolism) in Myroides marinus.
